Organism: Chondrus crispus
Source: MapMan bin assignment (Mercator4 X4, Ensembl Plants 39)

Genes assigned to this bin (1):
- CHC_T00004683001 (hypothetical protein)

MapMan bin: Solute transport > channels > VIC superfamily > voltage-gated calcium cation channel (TPC-type)
Identifier: 24.3.2.1
Parent bin: Solute transport > channels > VIC superfamily
